Plantibacter_sp__Leaf1_SEED_model (roschlec/phdproject): Nitrogen metabolism
Organism: Plantibacter sp. Leaf1
3 reactions and 5 genes.
The model file names no subsystems; reactions are grouped by the subsystem or pathway that their identifiers have in BiGG, VMH, KEGG or MetaCyc, so a group may be only a fragment of its pathway.

1. ammonium-hydroxide:NADP+ oxidoreductase, EC 1.6.6.-, 1.7.1.15, 1.7.1.4
   3 NADH + 5 H+ + Nitrite => 2 H2O + 3 NAD + NH3  (cytosol_0)
   Genes: fig|1735669.4.peg.1912 and (fig|1735669.4.peg.1919 or fig|1735669.4.peg.1913) and fig|1735669.4.peg.1918

2. carbonate hydro lyase carbon dioxide forming, EC 4.2.1.1
   H+ + H2CO3 <=> H2O + CO2  (cytosol_0)
   Genes: fig|1735669.4.peg.2113

3. Nitrite reductase NADPH, EC 1.7.1.4
   3 NADPH + 5 H+ + Nitrite => 2 H2O + 3 NADP + NH3  (cytosol_0)
   Genes: (fig|1735669.4.peg.1919 or fig|1735669.4.peg.1913) or fig|1735669.4.peg.1912